EMBL GEMs Pseudomonas balearica DSM 6083 DSM6083 SP1402: Valine, leucine and isoleucine degradation
Organism: Pseudomonas balearica DSM 6083 DSM6083 SP1402
5 reactions and 3 genes.
The model file names no subsystems; reactions are grouped by the subsystem or pathway that their identifiers have in BiGG, VMH, KEGG or MetaCyc, so a group may be only a fragment of its pathway.

1. 3-hydroxyacyl-CoA dehydratase (3-hydroxyisobutyryl-CoA) (mitochondria) (ECOAH12), EC 4.2.1.17
   H2O + 2-Methylprop-2-enoyl-CoA → (S)-3-Hydroxyisobutyryl-CoA  (cytosol)

2. 2 Methylprop 2 enoyl CoA  2 Methylbut 2 enoyl CoA (ECOAH9ir), EC 4.2.1.17
   H2O + Trans-2-Methylbut-2-enoyl-CoA ⇌ (S)-3-Hydroxy-2-methylbutyryl-CoA  (cytosol)
   Genes: CL52_RS15085

3. 3 hydroxyacyl CoA dehydrogenase  2 Methylacetoacetyl CoA (HACD9), EC 1.1.1.35
   NAD+ + (S)-3-Hydroxy-2-methylbutyryl-CoA ⇌ H+ + NADH + 2-Methyl-3-acetoacetyl-CoA  (cytosol)

4. 2-Methylacetyl-CoA thiolase (MACCOAT), EC 2.3.1.9
   CoA + 2-Methyl-3-acetoacetyl-CoA → Acetyl-CoA + Propanoyl-CoA  (cytosol)
   Genes: CL52_RS04835 or CL52_RS10675

5. 2-oxoisovalerate dehydrogenase (acylating; 3-methyl-2-oxopentanoate) (OIVD3), EC 1.2.1.25
   (S)-3-Methyl-2-oxopentanoate + CoA + NAD+ → CO2 + NADH + 2-Methylbutanoyl-CoA  (cytosol)

Genes: CL52_RS15085, CL52_RS04835, CL52_RS10675